Organism: Homo sapiens
Evidence: text mining, prediction, high-throughput screens or automatic expansion of pathway diagrams; not curated as such by hand

Text-mined or predicted regulation:
- Transcription factors without a cited paper, each regulates transcription of [this gene product]: STAT1 [PAZAR, DoRothEA confidence D]

Intercellular roles and location: intracellular

Target: RPS26P11
Identifier: Q5JNZ5
Protein name: Putative ribosomal protein eS26-like